Pantothenate and CoA biosynthesis in unclassified Ruminococcaceae (metagenomic species pangenome msp_2054)
Subsystem of Gut microbiome atlas model msp_2054, a genome-scale metabolic model of unclassified Ruminococcaceae (metagenomic species pangenome msp_2054). It holds 9 reactions.
The model file names no subsystems; reactions are grouped by the subsystem or pathway that their identifiers have in BiGG, VMH, KEGG or MetaCyc, so a group may be only a fragment of its pathway.

- 2 Pyruvate + H+ → CO2 + ALCTT in the cytosol. 2-Acetolactate pyruvate-lyase (carboxylating) (EC 2.2.1.6, 4.1.3.18), no gene assigned.
- NADPH + H+ + ALCTT → NADP + 2,3-Dihydroxy-isovalerate in the cytosol. 2,3-Dihydroxy-3-methylbutanoate:NADP+ oxidoreductase (isomerizing) (EC 1.1.1.86), no gene assigned.
- 2,3-Dihydroxy-isovalerate → H2O + 3-Methyl-2-oxobutanoate in the cytosol. 2,3-Dihydroxy-3-methylbutanoate hydro-lyase (EC 4.2.1.9), no gene assigned.
- ATP + Pantetheine → ADP + Phosphopantetheine in the cytosol. ATP:pantothenate 4'-phosphotransferase (EC 2.7.1.33, 2.7.1.34), no gene assigned.
- ATP + Phosphopantetheine ⇌ PPi + Dephospho-CoA in the cytosol. ATP:pantetheine-4'-phosphate adenylyltransferase (EC 2.7.7.3), no gene assigned.
- ATP + Dephospho-CoA → ADP + CoA in the cytosol. ATP:dephospho-CoA 3'-phosphotransferase (EC 2.7.1.24), no gene assigned.
- ATP + N-Pantothenoylcysteine ⇌ ADP + (R)-4'-Phosphopantothenoyl-L-cysteine in the cytosol. ATP:pantothenate 4'-phosphotransferase (EC 2.7.1.33), no gene assigned.
- H+ + (R)-4'-Phosphopantothenoyl-L-cysteine → CO2 + Phosphopantetheine in the cytosol. N-[(R)-4'-Phosphopantothenoyl]-L-cysteine carboxy-lyase (EC 4.1.1.36), no gene assigned.
- ATP + PAN → ADP + 4-phosphopantothenate in the cytosol. ATP:pantothenate 4'-phosphotransferase (EC 2.7.1.33), no gene assigned.